Organism: Nitratireductor indicus C115. Proteins placed by automatic annotation (unreviewed entries).

Sub-pathway: L-ornithine and urea from L-arginine
Step 1 of 1: arginase (EC 3.5.3.1). Genes: NA8A_10723 (K2NT96)
  L-arginine + H2O = urea + L-ornithine [RHEA:20569]

Pathway: urea cycle (nitrogen metabolism) in Nitratireductor indicus C115.
